(R)-pantothenate biosynthesis in Exophiala aquamarina CBS 119918

Class: Cofactor biosynthesis. Proteins placed by automatic annotation (unreviewed entries).

Sub-pathway: (R)-pantoate from 3-methyl-2-oxobutanoate
Step 1 of 2: 3-methyl-2-oxobutanoate hydroxymethyltransferase (EC 2.1.2.11). Genes: A1O9_12079 (A0A072NWG5), A1O9_00039 (A0A072PQN5)
  (6R)-5,10-methylene-5,6,7,8-tetrahydrofolate + 3-methyl-2-oxobutanoate + H2O = 2-dehydropantoate + (6S)-5,6,7,8-tetrahydrofolate [RHEA:11824]

Sub-pathway: (R)-pantothenate from (R)-pantoate and beta-alanine
Step 1 of 1: pantoate--beta-alanine ligase (AMP-forming) (EC 6.3.2.1). Genes: A1O9_09988 (A0A072P4K4)
  (R)-pantoate + beta-alanine + ATP = (R)-pantothenate + AMP + diphosphate + H(+) [RHEA:10912]
